Hexose metabolism in Volucribacter psittacicida

Class: Carbohydrate metabolism. Proteins placed by automatic annotation (unreviewed entries).

Member: aldose 1-epimerase (EC 5.1.3.3). Genes: EV694_0712 (A0A4V2PBQ3)
  alpha-D-glucose = beta-D-glucose [RHEA:10264]
